Organism: Zea mays
Source: MapMan bin assignment (PLAZA 5.0)

Genes assigned to this bin (1):
- LOC100278637 (J domain-containing protein required for chloroplast accumulation response 1)

MapMan bin: Cytoskeleton organisation > plastid movement > actin filament reorganisation factor (JAC1)
Identifier: 20.5.6
Parent bin: Cytoskeleton organisation > plastid movement
